MapMan bin: Secondary metabolism > terpenoids > methylerythritol phosphate (MEP) pathway > 4-diphosphocytidyl-2-C-methyl-D-erythritol synthase
Species: Micromonas commoda
Database: MapMan bin assignment (PLAZA 5.0)
Identifier: 9.1.2.4
Parent bin: Secondary metabolism > terpenoids > methylerythritol phosphate (MEP) pathway

Genes assigned to this bin (1):
- MCO15G500
